A KEGG organism pathway
Organism: Shewanella frigidimarina (Prokaryotes > Bacteria > other Gammaproteobacteria > Shewanella)
Projected from a reference pathway through KEGG orthologs, so not all of it need apply to this organism.

Reaction sequence 1
1) L-Tyrosine <=> 3-(4-Hydroxyphenyl)pyruvate. L-Tyrosine + 2-Oxoglutarate <=> 3-(4-Hydroxyphenyl)pyruvate + L-Glutamate (R00734, EC 2.6.1.1, 2.6.1.57, 2.6.1.9). Catalysed by aspartate aminotransferase: Sfri_2126; histidinol-phosphate aminotransferase: Sfri_1718; aromatic-amino-acid transaminase: Sfri_2024.
2) 3-(4-Hydroxyphenyl)pyruvate => Homogentisate. 3-(4-Hydroxyphenyl)pyruvate + Oxygen <=> Homogentisate + CO2 (R02521, EC 1.13.11.27). Catalysed by 4-hydroxyphenylpyruvate dioxygenase: Sfri_2327.
3) Homogentisate => 4-Maleylacetoacetate. Homogentisate + Oxygen <=> 4-Maleylacetoacetate (R02519, EC 1.13.11.5). Catalysed by homogentisate 1,2-dioxygenase: Sfri_2326.
4) 4-Maleylacetoacetate <=> 4-Fumarylacetoacetate (R03181, EC 5.2.1.2). Catalysed by maleylacetoacetate isomerase: Sfri_1332.
5) 4-Fumarylacetoacetate => Acetoacetate + Fumarate. Acetoacetate + Fumarate <=> 4-Fumarylacetoacetate + H2O (R01364, EC 3.7.1.2). Catalysed by fumarylacetoacetate (FAA) hydrolase: Sfri_1331.

Further reactions
* Succinate semialdehyde => Succinate. Succinate semialdehyde + NAD+ + H2O <=> Succinate + NADH + H+ (R00713, EC 1.2.1.16). Catalysed by succinate-semialdehyde dehydrogenase / glutarate-semialdehyde dehydrogenase: Sfri_2032, Sfri_3004.
* Succinate semialdehyde => Succinate. Succinate semialdehyde + NADP+ + H2O <=> Succinate + NADPH + H+ (R00714, EC 1.2.1.16, 1.2.1.79). Catalysed by succinate-semialdehyde dehydrogenase / glutarate-semialdehyde dehydrogenase: Sfri_2032, Sfri_3004.
* 3,4-Dihydroxyphenylethyleneglycol <=> 3,4-Dihydroxymandelaldehyde. 3,4-Dihydroxyphenylethyleneglycol + NAD+ <=> 3,4-Dihydroxymandelaldehyde + NADH + H+ (R04880, EC 1.1.1.1). Catalysed by S-(hydroxymethyl)glutathione dehydrogenase / alcohol dehydrogenase: Sfri_3427, Sfri_4059; acetaldehyde dehydrogenase / alcohol dehydrogenase: Sfri_1898; alcohol dehydrogenase: Sfri_2798, Sfri_3439.

Compounds on the reference map, across all species
Pyruvate; Succinate; L-Tyrosine; Fumarate; Phenol; Acetoacetate; Succinate semialdehyde; 3,4-Dihydroxy-L-phenylalanine; Tyramine; Hydroquinone; Homogentisate; L-Noradrenaline; 2,5-Dihydroxybenzoate; 4-Hydroxyphenylacetate; L-Adrenaline; 4-Coumarate; Dopaquinone; 4-Maleylacetoacetate; 3,5-Diiodo-L-tyrosine; 4-Fumarylacetoacetate; 3,4-Dihydroxyphenylacetate; 3-(4-Hydroxyphenyl)pyruvate; Maleic acid; L-Dopachrome; Thyroxine; Rosmarinate; Maleylpyruvate; N-Methyltyramine; Triiodothyronine; 3-Fumarylpyruvate; 3-Iodo-L-tyrosine; 2-Oxohept-3-enedioate; 4-Chlorophenylacetate; Dopamine; 4-Hydroxyphenylacetaldehyde; (R)-3-(4-Hydroxyphenyl)lactate; 3,4-Dihydroxyphenylacetaldehyde; 3-(3,4-Dihydroxyphenyl)pyruvate; 5-Carboxy-2-oxohept-3-enedioate; 5,6-Dihydroxyindole-2-carboxylate; 5-Carboxymethyl-2-hydroxymuconate; 3-Amino-3-(4-hydroxyphenyl)propanoate; 2-Hydroxy-5-carboxymethylmuconate semialdehyde; 4-(L-Alanin-3-yl)-2-hydroxy-cis,cis-muconate 6-semialdehyde; 5-(L-Alanin-3-yl)-2-hydroxy-cis,cis-muconate 6-semialdehyde; 4-Hydroxyphenylacetyl-CoA; 2-Hydroxy-3-(4-hydroxyphenyl)propenoate; 3,4-Dihydroxyphenylethyleneglycol; 3,4-Dihydroxymandelaldehyde; 5,6-Dihydroxyindole; Indole-5,6-quinone; 3,4-Dihydroxymandelate; 3-Methoxy-4-hydroxyphenylacetaldehyde; Homovanillate; 3-Methoxy-4-hydroxyphenylglycolaldehyde; 3-Methoxy-4-hydroxymandelate; Gentisate aldehyde; 3-Methoxytyramine; L-Metanephrine; L-Normetanephrine; 3-Hydroxyphenylacetate; 3-Methoxy-4-hydroxyphenylethyleneglycol; 4-Hydroxyphenylacetylglutamic acid; p-Hydroxyphenylacetylglycine; 2-Hydroxyhepta-2,4-dienedioate; 2-Carboxy-2,3-dihydro-5,6-dihydroxyindole; 4-Hydroxyphenylethanol; Salidroside; Stizolobate; Stizolobinate; Hordenine; 2,4-Dihydroxyhept-2-enedioate; 3,4-Dihydroxyphenylpropanoate; Cysteinyldopa; Phaeomelanin; Eumelanin; 5,6-Indolequinone-2-carboxylic acid; (R)-3-(3,4-Dihydroxyphenyl)lactate

This pathway is Tyrosine metabolism - Shewanella frigidimarina.
KEGG pathway sfr00350
Class: Metabolism > Amino acid metabolism

Modules complete in this genome
* Tyrosine degradation, tyrosine => homogentisate (M00044)

Related pathways
* Citrate cycle (TCA cycle); Phenylalanine metabolism; Phenylalanine, tyrosine and tryptophan biosynthesis; Pyruvate metabolism; Butanoate metabolism
